Organism: Actinidia chinensis
Source: MapMan bin assignment (PLAZA 5.0)

Genes assigned to this bin (1):
- Actinidia39556

MapMan bin: Multi-process regulation > Programmed Cell Death (PCD) system > PCD regulatory factor (PDCD5)
Identifier: 27.2.8
Parent bin: Multi-process regulation > Programmed Cell Death (PCD) system
